Proline biosynthesis in Immundisolibacter cernigliae TR3.2

Genome GCF_001697225.1 (Gammaproteobacteria); 4 of 4 orthologous groups present.

- ProB, Glutamate 5-kinase (COG0263; EC 2.7.2.11): PG2T_RS10880 (WP_083214881.1, 373 aa)
  L-glutamate + ATP = L-glutamyl 5-phosphate + ADP
- ProA, Gamma-glutamyl phosphate reductase (COG0014; EC 1.2.1.41): PG2T_RS02505 (WP_068807608.1, 411 aa)
  L-glutamate 5-semialdehyde + phosphate + NADP(+) = L-glutamyl 5-phosphate + NADPH + H(+)
- ProC, Pyrroline-5-carboxylate reductase (COG0345; EC 1.5.1.2): PG2T_RS08320 (WP_068804144.1, 273 aa)
  (1) L-proline + NAD(+) = (S)-1-pyrroline-5-carboxylate + NADH + 2 H(+). (2) L-proline + NADP(+) = (S)-1-pyrroline-5-carboxylate + NADPH + 2 H(+)
- OCDMu, Ornithine cyclodeaminase (COG2423; EC 4.3.1.12): PG2T_RS12220 (WP_068805913.1, 329 aa)
  L-ornithine = L-proline + NH4(+)
